A KEGG organism pathway
Organism: Shewanella sp. FDAARGOS_354 (Prokaryotes > Bacteria > other Gammaproteobacteria > Shewanella)
The steps and any description are KEGG's general ones. This genome's genes are matched to them by orthology.

Reactions:
* Benzoyl phosphate => Benzoate. Benzoyl phosphate + H2O <=> Benzoate + Orthophosphate (R01421, EC 3.6.1.7). Catalysed by acylphosphatase: CEQ32_03645.
* Phenol => 4-Hydroxybenzoate. 4-Hydroxybenzoate <=> Phenol + CO2 (R01238, EC 4.1.1.61). Catalysed by flavin prenyltransferase: CEQ32_20440.
* Benzamide => Benzoate. Benzamide + H2O <=> Benzoate + Ammonia (R05590, EC 3.5.1.4). Catalysed by amidase: CEQ32_12015.

This pathway is Aminobenzoate degradation - Shewanella sp. FDAARGOS_354.
KEGG pathway shf00627
Class: Metabolism > Xenobiotics biodegradation and metabolism
